Organism: Rattus norvegicus (translated from human by orthology)
Evidence: text mining, prediction, high-throughput screens or automatic expansion of pathway diagrams; not curated as such by hand

Text-mined or predicted regulation:
- Transcription factors without a cited paper, each regulates transcription of [this gene product]: A0A8I5ZMQ8, Foxa1, Gata2, Prdm14, Runx1, Tfap2c [PAZAR, DoRothEA confidence D]; Hnf4a [JASPAR, PAZAR, DoRothEA confidence C]; Zfp263 [ENCODE-proximal]

Target: Cnnm1
Identifier: A0A8I6G7K3